Tryptophan metabolism in unclassified Phascolarctobacterium (metagenomic species pangenome msp_1495)
Subsystem of Gut microbiome atlas model msp_1495, a genome-scale metabolic model of unclassified Phascolarctobacterium (metagenomic species pangenome msp_1495). It holds 3 reactions.
The model file names no subsystems; reactions are grouped by the subsystem or pathway that their identifiers have in BiGG, VMH, KEGG or MetaCyc, so a group may be only a fragment of its pathway.

1. Indole-3-acetaldehyde:NAD+ oxidoreductase, EC 1.2.1.3
   H2O + NAD + Indoleacetaldehyde => NADH + 2 H+ + Indoleacetate  (cytosol)

2. Indole-3-acetamide amidohydrolase, EC 3.5.1.4
   H2O + Indole-3-acetamide => NH3 + Indoleacetate  (cytosol)

3. 5-Hydroxyindoleacetaldehyde:NAD+ oxidoreductase, EC 1.2.1.3
   H2O + NAD + 5-Hydroxyindoleacetaldehyde => NADH + 2 H+ + 5-Hydroxyindoleacetate  (cytosol)